Ligand: NXNL1
Organism: Ovis aries

Receptors in cell-cell communication lists:
ENSOARG00020011058: listed by ConnectomeDB2025; inferred from the human pair; PMID 25957687